Regulon: LOC107827800 targets
Species: Nicotiana tabacum
Database: PlantRegMap

Genes with the motif in their promoter (828):
cox1, LOC107759102, LOC107759203, LOC107759377, LOC107759661, LOC107759735, LOC107759849, LOC107759914, LOC107759995, LOC107760014, LOC107760067, LOC107760311, LOC107760323, LOC107760416, LOC107760714, LOC107760748, LOC107761024, LOC107761037, LOC107761194, LOC107761343, LOC107761719, LOC107761780, LOC107761893, LOC107761919, LOC107761963,
LOC107761993, LOC107762127, LOC107762251, LOC107762322, LOC107762386, LOC107762540, LOC107762601, LOC107762670, LOC107762677, LOC107762729, LOC107762824, LOC107762923, LOC107763118, LOC107763143, LOC107763243, LOC107763402, LOC107763420, LOC107763508, LOC107763616, LOC107763678, LOC107763765, LOC107763797, LOC107763956, LOC107764318, LOC107764363,
LOC107764455, LOC107764908, LOC107764940, LOC107765025, LOC107765096, LOC107765149, LOC107765150, LOC107765153, LOC107765193, LOC107765240, LOC107765296, LOC107765416, LOC107765604, LOC107765882, LOC107765915, LOC107765923, LOC107765954, LOC107765960, LOC107766036, LOC107766220, LOC107766392, LOC107766527, LOC107766590, LOC107766670, LOC107766686,
LOC107766858, LOC107766925, LOC107767231, LOC107767453, LOC107767460, LOC107767521, LOC107767572, LOC107767601, LOC107767620, LOC107767642, LOC107767651, LOC107767653, LOC107767655, LOC107767665, LOC107767742, LOC107767819, LOC107767928, LOC107767985, LOC107768050, LOC107768052, LOC107768057, LOC107768132, LOC107768455, LOC107768461, LOC107768572,
LOC107768575, LOC107768671, LOC107768759, LOC107768796, LOC107768849, LOC107768925, LOC107768926, LOC107768964, LOC107769121, LOC107769385, LOC107769444, LOC107769475, LOC107769705, LOC107769782, LOC107769793, LOC107769895, LOC107770004, LOC107770050, LOC107770059, LOC107770191, LOC107770218, LOC107770220, LOC107770227, LOC107770414, LOC107770435,
LOC107770551, LOC107770552, LOC107770652, LOC107770682, LOC107770849, LOC107771214, LOC107771358, LOC107771393, LOC107771455, LOC107771463, LOC107771540, LOC107771696, LOC107771771, LOC107771779, LOC107771787, LOC107771788, LOC107771910, LOC107772038, LOC107772064, LOC107772339, LOC107772384, LOC107772401, LOC107772423, LOC107772585, LOC107773150,
LOC107773294, LOC107773598, LOC107773634, LOC107773952, LOC107773980, LOC107774007, LOC107774115, LOC107774117, LOC107774118, LOC107774251, LOC107774290, LOC107774301, LOC107774320, LOC107774395, LOC107774464, LOC107774513, LOC107774790, LOC107774985, LOC107775143, LOC107775207, LOC107775225, LOC107775341, LOC107775444, LOC107775472, LOC107775623,
LOC107775642, LOC107775733, LOC107775850, LOC107775881, LOC107775947, LOC107776042, LOC107776603, LOC107776618, LOC107776642, LOC107776709, LOC107776728, LOC107776841, LOC107777047, LOC107777259, LOC107777373, LOC107777510, LOC107777548, LOC107777594, LOC107777638, LOC107777662, LOC107777712, LOC107777720, LOC107777812, LOC107777931, LOC107778055,
LOC107778231, LOC107778580, LOC107778639, LOC107778649, LOC107778665, LOC107778678, LOC107778798, LOC107778809, LOC107778838, LOC107778911, LOC107778931, LOC107779025, LOC107779034, LOC107779047, LOC107779102, LOC107779229, LOC107779251, LOC107779422, LOC107779446, LOC107779462, LOC107779628, LOC107779636, LOC107779852, LOC107779905, LOC107780070,
LOC107780131, LOC107780259, LOC107780391, LOC107780497, LOC107780548, LOC107780641, LOC107780658, LOC107780681, LOC107780918, LOC107780964, LOC107781116, LOC107781312, LOC107781324, LOC107781627, LOC107781661, LOC107781667, LOC107781957, LOC107781958, LOC107781981, LOC107782029, LOC107782364, LOC107782429, LOC107782458, LOC107782710, LOC107783429,
LOC107783639, LOC107783685, LOC107783728, LOC107783783, LOC107783839, LOC107784015, LOC107784039, LOC107784071, LOC107784072, LOC107784171, LOC107784271, LOC107784408, LOC107784421, LOC107784434, LOC107784440, LOC107784558, LOC107784597, LOC107784642, LOC107784665, LOC107784707, LOC107784745, LOC107784804, LOC107784850, LOC107785238, LOC107785324,
LOC107785352, LOC107785603, LOC107785658, LOC107785710, LOC107785785, LOC107785853, LOC107785925, LOC107785959, LOC107786066, LOC107786106, LOC107786218, LOC107786474, LOC107786574, LOC107786683, LOC107786773, LOC107786804, LOC107786816, LOC107786819, LOC107786984, LOC107786995, LOC107787041, LOC107787147, LOC107787190, LOC107787201, LOC107787208,
LOC107787332, LOC107787444, LOC107787484, LOC107787542, LOC107787613, LOC107788057, LOC107788059, LOC107788122, LOC107788214, LOC107788288, LOC107788314, LOC107788351, LOC107788480, LOC107788538, LOC107788589, LOC107788851, LOC107788947, LOC107789073, LOC107789091, LOC107789182, LOC107789313, LOC107789354, LOC107789409, LOC107789488, LOC107789492,
LOC107789755, LOC107789811, LOC107789864, LOC107789938, LOC107789941, LOC107790001, LOC107790025, LOC107790127, LOC107790353, LOC107790659, LOC107790778, LOC107790839, LOC107790983, LOC107791065, LOC107791089, LOC107791204, LOC107791232, LOC107791420, LOC107791564, LOC107791729, LOC107791814, LOC107791872, LOC107792020, LOC107792095, LOC107792346,
LOC107792490, LOC107792590, LOC107792651, LOC107792857, LOC107792924, LOC107792982, LOC107792994, LOC107793034, LOC107793061, LOC107793135, LOC107793230, LOC107793246, LOC107793468, LOC107793760, LOC107793801, LOC107793803, LOC107793859, LOC107794268, LOC107794280, LOC107794291, LOC107794504, LOC107794885, LOC107794959, LOC107795071, LOC107795128,
LOC107795130, LOC107795227, LOC107795245, LOC107795321, LOC107795375, LOC107795406, LOC107795435, LOC107795470, LOC107795556, LOC107795624, LOC107795786, LOC107795910, LOC107796030, LOC107796172, LOC107796173, LOC107796224, LOC107796250, LOC107796378, LOC107796578, LOC107796766, LOC107796941, LOC107796950, LOC107796983, LOC107797022, LOC107797049,
LOC107797073, LOC107797208, LOC107797224, LOC107797231, LOC107797349, LOC107797360, LOC107797397, LOC107797596, LOC107797818, LOC107797849, LOC107797876, LOC107797900, LOC107797981, LOC107798036, LOC107798109, LOC107798241, LOC107798526, LOC107798551, LOC107798585, LOC107798594, LOC107798602, LOC107798650, LOC107798677, LOC107798697, LOC107798706,
LOC107798762, LOC107798918, LOC107798947, LOC107799074, LOC107799095, LOC107799186, LOC107799212, LOC107799341, LOC107799344, LOC107799439, LOC107799546, LOC107799604, LOC107799613, LOC107799772, LOC107799795, LOC107799911, LOC107799916, LOC107800004, LOC107800134, LOC107800288, LOC107800311, LOC107800487, LOC107800533, LOC107800778, LOC107800870,
LOC107800961, LOC107801104, LOC107801188, LOC107801280, LOC107801290, LOC107801327, LOC107801529, LOC107801761, LOC107801920, LOC107801963, LOC107801990, LOC107802029, LOC107802031, LOC107802214, LOC107802239, LOC107802429, LOC107802430, LOC107802432, LOC107802617, LOC107802784, LOC107802834, LOC107802874, LOC107802898, LOC107803008, LOC107803050,
LOC107803160, LOC107803206, LOC107803250, LOC107803410, LOC107803613, LOC107803627, LOC107803656, LOC107803681, LOC107804025, LOC107804076, LOC107804117, LOC107804140, LOC107804163, LOC107804164, LOC107804236, LOC107804245, LOC107804463, LOC107804466, LOC107804469, LOC107804513, LOC107804523, LOC107804571, LOC107804884, LOC107804981, LOC107805021,
LOC107805026, LOC107805250, LOC107805467, LOC107805497, LOC107805562, LOC107805613, LOC107805805, LOC107805806, LOC107805815, LOC107805825, LOC107805834, LOC107805901, LOC107805905, LOC107806118, LOC107806147, LOC107806186, LOC107806335, LOC107806360, LOC107806413, LOC107806485, LOC107806598, LOC107806610, LOC107806673, LOC107806742, LOC107806759,
LOC107806829, LOC107806847, LOC107806860, LOC107807098, LOC107807311, LOC107807392, LOC107807495, LOC107807549, LOC107807681, LOC107807880, LOC107807926, LOC107808120, LOC107808474, LOC107808541, LOC107808618, LOC107808783, LOC107809138, LOC107809171, LOC107809247, LOC107809263, LOC107809317, LOC107809623, LOC107809682, LOC107809733, LOC107809774,
LOC107809824, LOC107809876, LOC107809904, LOC107809929, LOC107809990, LOC107810028, LOC107810336, LOC107810356, LOC107810364, LOC107810379, LOC107810489, LOC107810492, LOC107810495, LOC107810530, LOC107810687, LOC107810737, LOC107810830, LOC107810831, LOC107810840, LOC107810851, LOC107810878, LOC107811036, LOC107811166, LOC107811213, LOC107811340,
LOC107811372, LOC107811398, LOC107811434, LOC107811463, LOC107811499, LOC107811501, LOC107811856, LOC107812010, LOC107812207, LOC107812289, LOC107812327, LOC107812357, LOC107812385, LOC107812403, LOC107812434, LOC107812524, LOC107812744, LOC107812836, LOC107812838, LOC107812933, LOC107813026, LOC107813195, LOC107813404, LOC107813420, LOC107813436,
LOC107813481, LOC107813491, LOC107813570, LOC107813648, LOC107813869, LOC107813979, LOC107814029, LOC107814168, LOC107814181, LOC107814290, LOC107814495, LOC107814558, LOC107814658, LOC107814662, LOC107814803, LOC107814880, LOC107814986, LOC107815036, LOC107815116, LOC107815134, LOC107815135, LOC107815180, LOC107815182, LOC107815195, LOC107815245,
LOC107815310, LOC107815339, LOC107815564, LOC107815678, LOC107815720, LOC107815885, LOC107815972, LOC107816202, LOC107816356, LOC107816469, LOC107816543, LOC107816702, LOC107816723, LOC107816773, LOC107816878, LOC107817017, LOC107817103, LOC107817149, LOC107817201, LOC107817256, LOC107817473, LOC107817693, LOC107817749, LOC107817854, LOC107817909,
LOC107817920, LOC107817994, LOC107818142, LOC107818147, LOC107818166, LOC107818182, LOC107818215, LOC107818218, LOC107818338, LOC107818359, LOC107818460, LOC107818461, LOC107818479, LOC107818686, LOC107818715, LOC107818794, LOC107818968, LOC107819127, LOC107819309, LOC107819525, LOC107819538, LOC107819586, LOC107819625, LOC107819840, LOC107819856,
LOC107819905, LOC107819907, LOC107819959, LOC107820041, LOC107820085, LOC107820126, LOC107820242, LOC107820874, LOC107820928, LOC107821117, LOC107821152, LOC107821230, LOC107821239, LOC107821330, LOC107821378, LOC107821413, LOC107821472, LOC107821480, LOC107821484, LOC107821533, LOC107821588, LOC107821594, LOC107821702, LOC107821781, LOC107821800,
LOC107821825, LOC107822031, LOC107822199, LOC107822283, LOC107822360, LOC107822494, LOC107822520, LOC107822701, LOC107822862, LOC107822928, LOC107823027, LOC107823034, LOC107823100, LOC107823206, LOC107823374, LOC107823441, LOC107823490, LOC107823961, LOC107824081, LOC107824468, LOC107824547, LOC107824640, LOC107824665, LOC107824716, LOC107824741,
LOC107824769, LOC107824830, LOC107824941, LOC107824947, LOC107824952, LOC107824979, LOC107825060, LOC107825070, LOC107825298, LOC107825335, LOC107825559, LOC107825584, LOC107825688, LOC107825760, LOC107825768, LOC107825770, LOC107825961, LOC107826088, LOC107826110, LOC107826187, LOC107826294, LOC107826557, LOC107826565, LOC107826605, LOC107826682,
LOC107826796, LOC107826816, LOC107826998, LOC107827019, LOC107827109, LOC107827220, LOC107827319, LOC107827525, LOC107827588, LOC107827726, LOC107827765, LOC107827810, LOC107827836, LOC107828182, LOC107828191, LOC107828384, LOC107828556, LOC107828844, LOC107828942, LOC107828975, LOC107828993, LOC107829405, LOC107829567, LOC107829758, LOC107829917,
LOC107830034, LOC107830105, LOC107830197, LOC107830222, LOC107830295, LOC107830310, LOC107830332, LOC107830377, LOC107830447, LOC107830551, LOC107830663, LOC107830691, LOC107830736, LOC107830776, LOC107830888, LOC107830899, LOC107830987, LOC107831081, LOC107831284, LOC107831306, LOC107831310, LOC107831356, LOC107831406, LOC107831455, LOC107831696,
LOC107831770, LOC107831811, LOC107831904, LOC107831930, LOC107831958, LOC107831975, LOC107832002, LOC107832134, LOC107832142, LOC107832323, LOC107832368, LOC107832462, LOC107832470, LOC107832516, LOC107832524, LOC107832639, LOC107832641, LOC107832766, orf162, TRNAE-CUC, TRNAI-AAU, TRNAL-CAA, TRNAM-CAU, TRNAN-GUU, TRNAR-ACG,
TRNAR-CCG, TRNAR-UCU, TRNAS-GCU
